Translation factors in Candidatus Fervidibacter sacchari PD1

Genome GCF_030520105.1 (Other_Bacteria); 12 of 21 orthologous groups present.

- TufA, Translation elongation factor EF-Tu, a GTPase (COG0050): Q2T83_RS11690 (WP_259095499.1, 407 aa)
- Pth, Peptidyl-tRNA hydrolase (COG0193; EC 3.1.1.29): Q2T83_RS09065 (WP_302898740.1, 200 aa)
  an N-acyl-L-alpha-aminoacyl-tRNA + H2O = an N-acyl-L-amino acid + a tRNA + H(+)
- PrfA, Protein chain release factor RF1 (COG0216): Q2T83_RS08055 (WP_259094348.1, 364 aa)
- Efp, Translation elongation factor P (EF-P)/translation initiation factor 5A (eIF-5A) (COG0231): Q2T83_RS10225 (WP_026307544.1, 190 aa)
- Tsf, Translation elongation factor EF-Ts (COG0264): Q2T83_RS11065 (WP_018195437.1, 202 aa)
- InfC, Translation initiation factor IF-3 (COG0290): Q2T83_RS12695 (WP_259096487.1, 236 aa)
- InfA, Translation initiation factor IF-1 (COG0361): Q2T83_RS08300 (WP_259101101.1, 72 aa)
- FusA, Translation elongation factor EF-G, a GTPase (COG0480): Q2T83_RS08370 (WP_259101076.1, 694 aa), Q2T83_RS08430 (WP_259101055.1, 714 aa)
- InfB, Translation initiation factor IF-2, a GTPase (COG0532): Q2T83_RS00810 (WP_259100499.1, 695 aa)
- GCD2, Translation initiation factor 2B subunit, eIF-2B alpha/beta/delta family (COG1184): Q2T83_RS10060 (WP_259099263.1, 269 aa)
- PrfB, Protein chain release factor PrfB (COG1186): Q2T83_RS16195 (WP_259093244.1, 383 aa)
- SelB, Selenocysteine-specific translation elongation factor SelB (COG3276): Q2T83_RS14480 (WP_259092061.1, 637 aa)
Not found in this genome: SUI1 (COG0023), SUI2 (COG1093), eRF1 (COG1503), GCD7 (COG1601), TIF6 (COG1976), EFB1 (COG2092), PrfC (COG4108), TEF1 (COG5256), GCD11 (COG5257)
